# Phenylalanine metabolism - Providencia zhijiangensis
KEGG pathway pzj00360
Organism: Providencia zhijiangensis (Prokaryotes > Bacteria > Enterobacteria > Providencia)
Projected from a reference pathway through KEGG orthologs, so not all of it need apply to this organism.
Only part of this genome's gene assignments is listed here.
Class: Metabolism > Amino acid metabolism

[Reactions]
  Phenylacetaldehyde <=> Phenylacetic acid. Phenylacetaldehyde + NAD+ + H2O <=> Phenylacetic acid + NADH + H+ (R02536, EC 1.2.1.39). Catalysed by phenylacetaldehyde dehydrogenase: QS795_002565.
  L-Phenylalanine => N-Acetyl-L-phenylalanine. Acetyl-CoA + L-Phenylalanine <=> CoA + N-Acetyl-L-phenylalanine (R00693, EC 2.3.1.53). Catalysed by L-phenylalanine/L-methionine N-acetyltransferase: QS795_002680.
